UDP-alpha-D-glucuronate biosynthesis in Arthrobacter pityocampae

Class: Nucleotide-sugar biosynthesis. Proteins placed by automatic annotation (unreviewed entries).

Sub-pathway: UDP-alpha-D-glucuronate from UDP-alpha-D-glucose
Step 1 of 1: UDP-glucose 6-dehydrogenase (EC 1.1.1.22). Genes: C4K88_07840 (A0A2S5IYM7)
  UDP-alpha-D-glucose + 2 NAD(+) + H2O = UDP-alpha-D-glucuronate + 2 NADH + 3 H(+) [RHEA:23596]
